One subsystem of Chlorella Ohadii GEM (fayazsoleymani/c_ohadii_GEM), a genome-scale metabolic model of Chlorella ohadii: 6 reactions and 10 genes.

- dTDP + ATP => dTTP + ADP in the cytoplasm. dTDP kinase (EC 2.7.4.6), encoded by (KAI7844367.1 and KAI7845218.1 and KAI7845554.1) or KAI7839914.1 or KAI7840054.1. KEGG R02093.
- H2O + dUTP => H+ + diphosphate + dUMP in the mitochondrion. dUTP diphosphatase;dUTP pyrophosphohydrolase;deoxyuridine 5'-triphosphate nucleotidohydrolase (EC 3.6.1.23, 3.6.1.9), encoded by KAI7844965.1. KEGG R02100.
- Red-Thioredoxin + UDP => dUDP + Ox-Thioredoxin + H2O in the cytoplasm. UDP reductase (EC 1.17.4.1), encoded by KAI7836306.1 or KAI7846233.1 or KAI7841796.1 or KAI7846232.1. KEGG R02018.
- dUDP + ATP => dUTP + ADP in the cytoplasm. dUDP kinase (EC 2.7.4.6), encoded by (KAI7844367.1 and KAI7845218.1) or KAI7840054.1. KEGG R02331.
- CDP + Red-Thioredoxin => dCDP + Ox-Thioredoxin + H2O in the cytoplasm. CDP reductase (EC 1.17.4.1), encoded by KAI7836306.1 or KAI7846233.1 or KAI7841796.1 or KAI7846232.1. KEGG R02024.
- dCDP + ATP => ADP + dCTP in the cytoplasm. dCDP kinase (EC 2.7.4.6), encoded by (KAI7844367.1 and KAI7845218.1 and KAI7845554.1) or KAI7839914.1 or KAI7840054.1. KEGG R02326.

Genes: KAI7844367.1, KAI7845218.1, KAI7845554.1, KAI7839914.1, KAI7840054.1, KAI7844965.1, KAI7836306.1, KAI7846233.1, KAI7841796.1, KAI7846232.1

Subsystem: pyrimidine deoxyribonucleotides de novo biosynthesis III